Nucleotide Salvage Pathway in Arsenicicoccus bolidensis DSM 15745
Subsystem of EMBL GEMs Arsenicicoccus bolidensis DSM 15745, a genome-scale metabolic model of Arsenicicoccus bolidensis DSM 15745. It holds 103 reactions and 54 genes.
The model file names no subsystems; reactions are grouped by the subsystem or pathway that their identifiers have in BiGG, VMH, KEGG or MetaCyc, so a group may be only a fragment of its pathway.

reaction | equation | compartment | EC | gene rule | PMID
23PDE2pp: 2',3'-cyclic-nucleotide phosphodiesterase (UMP) (periplasm) | 2',3'-Cyclic UMP + H2O => 3'-UMP + H+ | periplasm | 3.1.4.16 | WP_034254060.1 | -
3NTD2pp: 3'-nucleotidase (UMP) (periplasm) | 3'-UMP + H2O => Phosphate + Uridine | periplasm | 3.1.3.6 | WP_034254060.1 | -
23PDE4pp: 2',3'-cyclic-nucleotide phosphodiesterase (CMP) (periplasm) | 2',3'-Cyclic CMP + H2O => 3'-cmp + H+ | periplasm | 3.1.4.16 | WP_034254060.1 | -
3NTD4pp: 3'-nucleotidase (CMP) (periplasm) | 3'-cmp + H2O => Cytidine + Phosphate | periplasm | 3.1.3.6 | WP_034254060.1 | -
23PDE7pp: 2',3'-cyclic-nucleotide phosphodiesterase (AMP) (periplasm) | 2',3'-Cyclic AMP + H2O => 3'-AMP + H+ | periplasm | 3.1.4.16 | WP_034254060.1 | -
3NTD7pp: 3'-nucleotidase (AMP) (periplasm) | 3'-AMP + H2O => Adenosine + Phosphate | periplasm | 3.1.3.6 | WP_034254060.1 | -
23PDE9pp: 2',3'-cyclic-nucleotide phosphodiesterase (GMP) (periplasm) | 2',3'-Cyclic GMP + H2O => 3'-GMP + H+ | periplasm | 3.1.4.16 | WP_034254060.1 | -
3NTD9pp: 3'-nucleotidase (GMP) (periplasm) | 3'-GMP + H2O => Guanosine + Phosphate | periplasm | 3.1.3.6 | WP_034254060.1 | -
ADK1: Adenylate kinase | AMP + ATP <=> 2 ADP | cytosol | 2.7.4.3 | WP_029211839.1 | -
ADK3: Adentylate kinase (GTP) | AMP + GTP <=> ADP + GDP | cytosol | 2.7.4.4 | WP_029211839.1 | -
ADNCYC: Adenylate cyclase | ATP => CAMP + Diphosphate | cytosol | 4.6.1.1 | WP_029210725.1 or WP_029210871.1 | -
PDE1: 3',5'-cyclic-nucleotide phosphodiesterase | CAMP + H2O => AMP + H+ | cytosol | 3.1.4.53 | WP_029212540.1 | -
ATPHs: ATP amine hydrolysis (spontaneous) | ATP + H+ + H2O => ITP + Ammonium | cytosol | 3.5.4.18 | none (spontaneous) | -
ADK4: Adentylate kinase (ITP) | AMP + ITP <=> ADP + IDP | cytosol | - | WP_029211839.1 | -
NTP10: Nucleoside-triphosphatase (ITP) | H2O + ITP => H+ + IDP + Phosphate | cytosol | 3.6.1.5 | WP_029211605.1 | -
NTPP9: Nucleoside triphosphate pyrophosphorylase (itp) | H2O + ITP => H+ + IMP + Diphosphate | cytosol | 3.6.1.8 | WP_019285474.1 or WP_029211613.1 | -
CSND: Cytosine deaminase | Cytosine + H+ + H2O => Ammonium + Uracil | cytosol | 3.5.4.1 | WP_051274218.1 | -
PYNP2r: Pyrimidine-nucleoside phosphorylase (uracil) | Phosphate + Uridine <=> Alpha-D-Ribose 1-phosphate + Uracil | cytosol | 2.4.2.3 | WP_034253244.1 | -
PUNP1: Purine-nucleoside phosphorylase (Adenosine) | Adenosine + Phosphate <=> Adenine + Alpha-D-Ribose 1-phosphate | cytosol | 2.4.2.1 | WP_029210743.1 | -
ADPT: Adenine phosphoribosyltransferase | Adenine + 5-Phospho-alpha-D-ribose 1-diphosphate => AMP + Diphosphate | cytosol | 2.4.2.8 | WP_029212352.1 | -
PUNP2: Purine-nucleoside phosphorylase (Deoxyadenosine) | Deoxyadenosine + Phosphate <=> 2-Deoxy-D-ribose 1-phosphate + Adenine | cytosol | 2.4.2.1 | WP_029210743.1 | -
PUNP4: Purine-nucleoside phosphorylase (Deoxyguanosine) | Deoxyguanosine + Phosphate <=> 2-Deoxy-D-ribose 1-phosphate + Guanine | cytosol | 2.4.2.4 | WP_029210743.1 | -
PUNP6: Purine-nucleoside phosphorylase (Deoxyinosine) | Deoxyinosine + Phosphate <=> 2-Deoxy-D-ribose 1-phosphate + Hypoxanthine | cytosol | 2.4.2.4 | WP_029210743.1 | -
TMDPP: Thymidine phosphorylase | Phosphate + Thymidine <=> 2-Deoxy-D-ribose 1-phosphate + Thymine | cytosol | 2.4.2.4 | WP_029212857.1 | -
HXPRT: Hypoxanthine phosphoribosyltransferase (Hypoxanthine) | Hypoxanthine + 5-Phospho-alpha-D-ribose 1-diphosphate => IMP + Diphosphate | cytosol | 2.4.2.8 | WP_019284805.1 or WP_019286502.1 | -
PUNP5: Purine-nucleoside phosphorylase (Inosine) | Inosine + Phosphate <=> Hypoxanthine + Alpha-D-Ribose 1-phosphate | cytosol | 2.4.2.15 | WP_029210743.1 | -
PUNP3: Purine-nucleoside phosphorylase (Guanosine) | Guanosine + Phosphate <=> Guanine + Alpha-D-Ribose 1-phosphate | cytosol | 2.4.2.15 | WP_029210743.1 | -
GUAPRT: Guanine phosphoribosyltransferase | Guanine + 5-Phospho-alpha-D-ribose 1-diphosphate => GMP + Diphosphate | cytosol | 2.4.2.8 | WP_019284805.1 or WP_019286502.1 or WP_029212352.1 | -
GK1: Guanylate kinase (GMP:ATP) | ATP + GMP <=> ADP + GDP | cytosol | 2.7.4.8 | WP_029210446.1 | -
NTD9: 5'-nucleotidase (GMP) | GMP + H2O => Guanosine + Phosphate | cytosol | 3.1.3.5 | WP_034254060.1 | -
PUNP7: Purine-nucleoside phosphorylase (Xanthosine) | Phosphate + Xanthosine <=> Alpha-D-Ribose 1-phosphate + Xanthine | cytosol | 2.4.2.1 | WP_029210743.1 | -
XAND: Xanthine dehydrogenase | H2O + NAD+ + Xanthine => H+ + NADH + Urate | cytosol | 1.17.1.4 | WP_029212507.1 | -
XPPT: Xanthine phosphoribosyltransferase | 5-Phospho-alpha-D-ribose 1-diphosphate + Xanthine => Diphosphate + Xanthosine 5'-phosphate | cytosol | 2.4.2.8 | WP_019284805.1 | -
NTD10: 5'-nucleotidase (XMP) | H2O + Xanthosine 5'-phosphate => Phosphate + Xanthosine | cytosol | 3.1.3.5 | WP_034254060.1 | -
UPPRT: Uracil phosphoribosyltransferase | 5-Phospho-alpha-D-ribose 1-diphosphate + Uracil => Diphosphate + UMP | cytosol | 2.4.2.9 | WP_029210440.1 or WP_029212835.1 | -
NTD2: 5'-nucleotidase (UMP) | H2O + UMP => Phosphate + Uridine | cytosol | 3.1.3.5 | WP_029212633.1 or WP_034254060.1 | -
URIK1: Uridine kinase  ATPUridine | ATP + Uridine => ADP + H+ + UMP | cytosol | 2.7.1.48 | WP_084412932.1 | -
UMPK: UMP kinase | ATP + UMP <=> ADP + UDP | cytosol | 2.7.4.4 | WP_019284515.1 or WP_084412455.1 | -
URIK2: Uridine kinase (GTP:Uridine) | GTP + Uridine => GDP + H+ + UMP | cytosol | 2.7.1.48 | WP_084412932.1 | -
CYTK1: Cytidylate kinase (CMP) | ATP + CMP <=> ADP + CDP | cytosol | 2.7.4.25 | WP_084412455.1 | -
NDPK3: Nucleoside-diphosphate kinase (ATP:CDP) | ATP + CDP <=> ADP + CTP | cytosol | 2.7.4.6 | WP_029211186.1 | -
NTP5: Nucleoside-triphosphatase (CTP) | CTP + H2O => CDP + H+ + Phosphate | cytosol | 3.6.1.5 | WP_029211605.1 | -
RNDR3: Ribonucleoside-diphosphate reductase (CDP) | CDP + Reduced thioredoxin => DCDP + H2O + Oxidized thioredoxin | cytosol | 1.17.4.1 | WP_029211678.1 or WP_029212917.1 | -
CYTK2: Cytidylate kinase (dCMP) | ATP + DCMP <=> ADP + DCDP | cytosol | 2.7.4.25 | WP_084412455.1 | -
NDPK7: Nucleoside-diphosphate kinase (ATP:dCDP) | ATP + DCDP <=> ADP + DCTP | cytosol | 2.7.4.6 | WP_029211186.1 | -
DCTPD: DCTP deaminase | DCTP + H+ + H2O => DUTP + Ammonium | cytosol | 3.5.4.13 | WP_029210103.1 | -
DUTPDP: DUTP diphosphatase | DUTP + H2O => DUMP + H+ + Diphosphate | cytosol | 3.6.1.23 | WP_029210023.1 or WP_029211000.1 or WP_051274182.1 | -
NTD1: 5'-nucleotidase (dUMP) | DUMP + H2O => Deoxyuridine + Phosphate | cytosol | 3.1.3.89 | WP_029212633.1 or WP_034254060.1 | -
DURIK1: Deoxyuridine kinase (ATP:Deoxyuridine) | ATP + Deoxyuridine => ADP + DUMP + H+ | cytosol | 2.7.1.21 | WP_084412321.1 | -
TMDS: Thymidylate synthase | DUMP + 5,10-Methylenetetrahydrofolate => 7,8-Dihydrofolate + DTMP | cytosol | 2.1.1.45 | WP_029211793.1 | -
DTMPK: DTMP kinase | ATP + DTMP <=> ADP + DTDP | cytosol | 2.7.4.9 | WP_029212539.1 | -
NDPK4: Nucleoside-diphosphate kinase (ATP:dTDP) | ATP + DTDP <=> ADP + DTTP | cytosol | 2.7.4.6 | WP_029211186.1 | -
NTPP7: Nucleoside triphosphate pyrophosphorylase (dttp) | DTTP + H2O => DTMP + H+ + Diphosphate | cytosol | 3.6.1.19 | WP_019285474.1 or WP_029211000.1 or WP_051274182.1 | -
NTD5: 5'-nucleotidase (dTMP) | DTMP + H2O => Phosphate + Thymidine | cytosol | 3.1.3.89 | WP_029212633.1 or WP_034254060.1 | -
TMDK1: Thymidine kinase (ATP:thymidine) | ATP + Thymidine => ADP + DTMP + H+ | cytosol | 2.7.1.21 | WP_084412321.1 | -
URIDK2r: Uridylate kinase (dUMP) | ATP + DUMP <=> ADP + DUDP | cytosol | 2.7.4.9 | WP_084412455.1 | -
NDPK6: Nucleoside-diphosphate kinase (ATP:dUDP) | ATP + DUDP <=> ADP + DUTP | cytosol | 2.7.4.6 | WP_029211186.1 | -
NTPP3: Nucleoside triphosphate pyrophosphorylase (dctp) | DCTP + H2O => DCMP + H+ + Diphosphate | cytosol | 3.6.1.65 | WP_019285474.1 or WP_029210342.1 or WP_029211000.1 or WP_051274182.1 or WP_084412473.1 | -
NTD3: 5'-nucleotidase (dCMP) | DCMP + H2O => Deoxycytidine + Phosphate | cytosol | 3.1.3.89 | WP_034254060.1 | -
NTPP4: Nucleoside triphosphate pyrophosphorylase (ctp) | CTP + H2O => CMP + H+ + Diphosphate | cytosol | 3.6.1.8 | WP_019285474.1 or WP_029210342.1 or WP_084412473.1 | -
DGUNC: Diguanylate cyclase | 2 GTP => 2 Diphosphate + Cyclic diguanosine monophosphate | cytosol | - | WP_029211190.1 or WP_029211279.1 or WP_029211521.1 or WP_029212182.1 or WP_029212313.1 or WP_029212484.1 or WP_029212688.1 or WP_034253080.1 or WP_084412269.1 | -
GTPH1: GTP diphosphohydrolase | GTP + 2 H2O => GMP + 2 H+ + 2 Phosphate | cytosol | 3.6.1.5 | WP_084412915.1 | -
GTPHs: GTP amine hydrolysis (spontaneous) | GTP + H+ + H2O => Ammonium + XTP | cytosol | - | none (spontaneous) | -
NTPP11: Nucleoside triphosphate pyrophosphorylase (xtp) | H2O + XTP => H+ + Diphosphate + Xanthosine 5'-phosphate | cytosol | 3.6.1.66 | WP_029211613.1 | -
LDGUNPD: Linear diguanylate phosphodiesterase | H2O + 5-Phosphoguanylyl(3->5)guanosine => 2 GMP + H+ | cytosol | - | - | -
NDPK1: Nucleoside-diphosphate kinase (ATP:GDP) | ATP + GDP <=> ADP + GTP | cytosol | 2.7.4.6 | WP_029211186.1 | -
NDPK2: Nucleoside-diphosphate kinase (ATP:UDP) | ATP + UDP <=> ADP + UTP | cytosol | 2.7.4.6 | WP_029211186.1 | -
NTPP8: Nucleoside triphosphate pyrophosphorylase (utp) | H2O + UTP => H+ + Diphosphate + UMP | cytosol | 3.6.1.8 | WP_019285474.1 | -
NNATr: Nicotinate-nucleotide adenylyltransferase | ATP + H+ + Nicotinate D-ribonucleotide <=> Deamino-NAD+ + Diphosphate | cytosol | 2.7.7.18 | WP_084413061.1 | -
NTD10pp: 5'-nucleotidase (XMP) | H2O + Xanthosine 5'-phosphate => Phosphate + Xanthosine | periplasm | 3.1.3.5 | WP_029211638.1 | -
NTD11pp: 5'-nucleotidase (IMP) | H2O + IMP => Inosine + Phosphate | periplasm | 3.1.3.5 | WP_029211638.1 | -
NTD2pp: 5'-nucleotidase (UMP) | H2O + UMP => Phosphate + Uridine | periplasm | 3.1.3.5 | WP_029211638.1 | -
NTD3pp: 5'-nucleotidase (dCMP) | DCMP + H2O => Deoxycytidine + Phosphate | periplasm | 3.1.3.89 | WP_029211638.1 | -
NTD4: 5'-nucleotidase (CMP) | CMP + H2O => Cytidine + Phosphate | cytosol | 3.1.3.91 | WP_034254060.1 | -
CYTD: Cytidine deaminase | Cytidine + H+ + H2O => Ammonium + Uridine | cytosol | 3.5.4.5 | WP_034253222.1 | -
CYTDK1: ATP:cytidine 5'-phosphotransferase | ATP + Cytidine => ADP + CMP + H+ | cytosol | 2.7.1.48 | WP_084412932.1 | -
CYTDK2: Cytidine kinase (GTP) | Cytidine + GTP => CMP + GDP + H+ | cytosol | 2.7.1.48 | WP_084412932.1 | -
NTD4pp: 5'-nucleotidase (CMP) | CMP + H2O => Cytidine + Phosphate | periplasm | 3.1.3.91 | WP_029211638.1 | -
NTD5pp: 5'-nucleotidase (dTMP) | DTMP + H2O => Phosphate + Thymidine | periplasm | 3.1.3.89 | WP_029211638.1 | -
NTD6pp: 5'-nucleotidase (dAMP) | DAMP + H2O => Deoxyadenosine + Phosphate | periplasm | 3.1.3.89 | WP_029211638.1 | -
NTD7: 5'-nucleotidase (AMP) | AMP + H2O => Adenosine + Phosphate | cytosol | 3.1.3.5 | WP_034254060.1 | -
ADA: Adenosine deaminase | Adenosine + H+ + H2O => Inosine + Ammonium | cytosol | 3.5.4.4 | WP_029211256.1 or WP_029212860.1 | -
ADNK1: Adenosine kinase | Adenosine + ATP => ADP + AMP + H+ | cytosol | 2.7.1.74 | WP_029209967.1 or WP_029211839.1 | -
NTD7pp: 5'-nucleotidase (AMP) | AMP + H2O => Adenosine + Phosphate | periplasm | 3.1.3.5 | WP_029211638.1 | -
NTD8pp: 5'-nucleotidase (dGMP) | DGMP + H2O => Deoxyguanosine + Phosphate | periplasm | 3.1.3.89 | WP_029211638.1 | -
NTD9pp: 5'-nucleotidase (GMP) | GMP + H2O => Guanosine + Phosphate | periplasm | 3.1.3.5 | WP_029211638.1 | -
NTP3: Nucleoside-triphosphatase (GTP) | GTP + H2O => GDP + H+ + Phosphate | cytosol | 3.6.5.6 | WP_029211605.1 | -
NTPP2: Nucleoside triphosphate pyrophosphorylase (gtp) | GTP + H2O => GMP + H+ + Diphosphate | cytosol | 3.6.1.8 | WP_019285474.1 or WP_051274182.1 | -
NTPP6: Nucleoside triphosphate pyrophosphorylase (atp) | ATP + H2O => AMP + H+ + Diphosphate | cytosol | 3.6.1.8 | WP_019285474.1 | -
NTPTP2: Nucleoside triphosphate tripolyhydrolase | GTP + H2O => Guanosine + Inorganic triphosphate | cytosol | - | WP_034253668.1 | -
RNDR1: Ribonucleoside-diphosphate reductase (ADP) | ADP + Reduced thioredoxin => DADP + H2O + Oxidized thioredoxin | cytosol | 1.17.4.1 | WP_029211678.1 or WP_029212917.1 | -
DADK: Deoxyadenylate kinase | ATP + DAMP <=> ADP + DADP | cytosol | 2.7.4.3 | WP_029211839.1 or WP_029212173.1 | -
NDPK8: Nucleoside-diphosphate kinase (ATP:dADP) | ATP + DADP <=> ADP + DATP | cytosol | 2.7.4.6 | WP_029211186.1 | -
NTPP5: Nucleoside triphosphate pyrophosphorylase (datp) | DATP + H2O => DAMP + H+ + Diphosphate | cytosol | 3.6.1.19 | WP_019285474.1 or WP_029211303.1 | -
NTD6: 5'-nucleotidase (dAMP) | DAMP + H2O => Deoxyadenosine + Phosphate | cytosol | 3.1.3.89 | WP_034254060.1 | -
DADA: Deoxyadenosine deaminase | Deoxyadenosine + H+ + H2O => Deoxyinosine + Ammonium | cytosol | 3.5.4.4 | WP_029211256.1 | -
RNDR2: Ribonucleoside-diphosphate reductase (GDP) | GDP + Reduced thioredoxin => DGDP + H2O + Oxidized thioredoxin | cytosol | 1.17.4.1 | WP_029211678.1 or WP_029212917.1 | -
DGK1: Deoxyguanylate kinase (dGMP:ATP) | ATP + DGMP <=> ADP + DGDP | cytosol | 2.7.4.8 | WP_029210446.1 | -
NDPK5: Nucleoside-diphosphate kinase (ATP:dGDP) | ATP + DGDP <=> ADP + DGTP | cytosol | 2.7.4.6 | WP_029211186.1 | -
NTPP1: Nucleoside triphosphate pyrophosphorylase (dgtp) | DGTP + H2O => DGMP + H+ + Diphosphate | cytosol | 3.6.1.19 | WP_019285474.1 or WP_051274182.1 | -
NTD8: 5'-nucleotidase (dGMP) | DGMP + H2O => Deoxyguanosine + Phosphate | cytosol | 3.1.3.89 | WP_034254060.1 | -
NTPTP1: Nucleoside triphosphate tripolyhydrolase | DGTP + H2O => Deoxyguanosine + Inorganic triphosphate | cytosol | 3.1.5.1 | WP_034253668.1 | -
RNDR4: Ribonucleoside-diphosphate reductase (UDP) | Reduced thioredoxin + UDP => DUDP + H2O + Oxidized thioredoxin | cytosol | 1.17.4.1 | WP_029211678.1 or WP_029212917.1 | -